D-ribose degradation in Poecilia latipinna

Class: Carbohydrate metabolism. Proteins placed by automatic annotation (unreviewed entries).

Sub-pathway: D-ribose 5-phosphate from beta-D-ribopyranose
Step 2 of 2: ribokinase (EC 2.7.1.15). Genes: RBKS (A0A3B3U687)
  D-ribose + ATP = D-ribose 5-phosphate + ADP + H(+) [RHEA:13697]
